Organism: Vitis vinifera
Source: GrapeCyc enzyme list, placed on PMN pathways by enzyme name (computationally predicted pathway/genome database)

Steps:
1. L-glutamate + ATP => γ-L-glutamyl 5-phosphate + ADP (EC 2.7.2.11)
   enzyme: glutamate 5-kinase, encoded by Vitvi08g01261, Vitvi13g00355, Vitvi15g04032
2. γ-L-glutamyl 5-phosphate + NADPH + H+ => L-glutamate 5-semialdehyde + phosphate + NADP+ (EC 1.2.1.41)
   enzyme: glutamate-5-semialdehyde dehydrogenase, encoded by Vitvi08g01261, Vitvi13g00355, Vitvi15g04032
3. L-ornithine + 2-oxoglutarate => L-glutamate + L-glutamate 5-semialdehyde (EC 2.6.1.13)
   enzyme: ornithine aminotransferase, encoded by Vitvi10g00835
4. L-glutamate 5-semialdehyde <=> H+ + H2O + (S)-1-pyrroline-5-carboxylate (spontaneous)
   follows step 2
5. (S)-1-pyrroline-5-carboxylate + NAD(P)H + 2 H+ => L-proline + NAD(P)+ (EC 1.5.1.2)
   enzyme: pyrroline-5-carboxylate reductase, encoded by Vitvi08g01672

Genes (5): Vitvi08g01261, Vitvi13g00355, Vitvi15g04032, Vitvi10g00835, Vitvi08g01672

Pathway name: L-proline biosynthesis III

Identifier: PWY-3341
Pathway class: L-proline Biosynthesis
Evidence in the reference record: experimental
References: PMID 8022935, 1384052, 9576796, 8103048, 15032841, 12602867, 14742440

Summary (from the reference record of this pathway):
In addition to be a major constituent of proteins, proline also acts as an osmotic protectant in bacteria, plants and animals that are under osmotic stress. In Arabidopsis, proline can account for up to 20% of the free amino acid pool after salt stress[PMID 8022935]. There are two alternative routes in proline biosynthesis in higher plants: the ornithine and the glutamate pathways. It is also known that, as in plants, both ornithine and glutamate are precursors of proline biosynthesis in microorganisms and mammals. The plant glutamate pathway differs from that in bacteria and human. In bacteria and human, the conversion of glutamate to glutamate-5-semialdehyde (GSA) is catalyzed by two enzymes via two consecutive reactions, whereas, in higher plants the conversion is catalyzed by a bi-functional enzyme in a single reaction[PMID 1384052]. Many research activities have been devoted to understand the relative contributions of the two alternative pathways to the increased proline accumulations under stress. Measurement of free proline content and gene expression and enzyme activity levels from salt-stress treated plants[PMID 9576796] showed that in young Arabidopsis plants, both the ornithine and the glutamate pathways contribute to the increase of proline level during osmotic stress, whereas, in adult plants, only the glutamate pathway plays an important role in proline accumulation. The decreased ornithine aminotransferase (OAT) and increased pyrroline-5-carboxylate synthetase (P5CS) transcripts level in salt-stressed month bean plants suggested that the glutamate pathway is the major contributor in proline accumulation upon osmotic stress[PMID 8103048]. The same study also found that the glutamate pathway is upregulated under nitrogen limitation, whereas, the ornithine pathway is prominent under high nitrogen input. Studies of transcripts level of P5CS and OAT and their correlations with the free proline content in Medicago, however, suggested that both the ornithine and the glutamate pathways contribute to the osmotic stress-induced proline accumulation[PMID 15032841]. Abscisic acid (ABA) and salt stress stimulate proline biosynthesis in plants[PMID 12602867]. On the other hand, phospholipase D (PLD) was shown a negative regulator of proline biosynthesis in Arabidopsis thaliana[PMID 14742440]. The first reaction catalyzed by P5CS is the rate-limiting step. P5CS is primarily regulated at the transcriptional level[PMID 9351242].
